Pentose phosphate pathway in Candidatus Aminicenantes bacterium

Genome GCA_020344415.1 (Other_Bacteria); 4 of 8 orthologous groups present.

- Rpe, Ribulose-5-phosphate 3-epimerase (COG0036; EC 5.1.3.1): JSV96_03595 (UCC40540.1, 218 aa)
  D-ribulose 5-phosphate = D-xylulose 5-phosphate
- RpiB, Ribose 5-phosphate isomerase B (COG0698; EC 5.3.1.6): JSV96_02180 (UCC40284.1, 149 aa), JSV96_03590 (UCC40539.1, 150 aa), JSV96_11380 (UCC38430.1, 150 aa)
  aldehydo-D-ribose 5-phosphate = D-ribulose 5-phosphate
- TktA, Transketolase (COG0021; EC 2.2.1.1): JSV96_15705 (UCC41862.1, 609 aa)
  D-sedoheptulose 7-phosphate + D-glyceraldehyde 3-phosphate = aldehydo-D-ribose 5-phosphate + D-xylulose 5-phosphate
- TalB, Transaldolase (COG0176; EC 2.2.1.2): JSV96_01575 (UCC40173.1, 215 aa), JSV96_17105 (UCC39477.1, 224 aa)
  D-sedoheptulose 7-phosphate + D-glyceraldehyde 3-phosphate = D-erythrose 4-phosphate + beta-D-fructose 6-phosphate
Not found in this genome: Zwf (COG0364), Pgl (COG0363), Gnd (COG0362), RpiA (COG0120)
